FMN biosynthesis in Halopseudomonas phragmitis

Class: Cofactor biosynthesis. Proteins placed by automatic annotation (unreviewed entries).

Sub-pathway: FMN from riboflavin (ATP route)
Step 1 of 1: riboflavin kinase (EC 2.7.1.26); FAD synthase (EC 2.7.7.2). Genes: BVH74_08470 (A0A1V0B4F9)
  riboflavin + ATP = FMN + ADP + H(+) [RHEA:14357]
  FMN + ATP + H(+) = FAD + diphosphate [RHEA:17237]
